SpoMBEL1693 (YeastsModels): Reactions with no subsystem (part 3 of 3)
Organism: Schizosaccharomyces pombe
1191 reactions.

814. RXN00427
   athr + NADP <=> a_2aobut + H + NADPH  (cytosol)

815. RXN00380
   a_2aobut + H => Aminoacetone + CO2  (cytosol)

816. RXN00222
   Aminoacetone + H2O + O2 => H2O2 + Methylglyoxal + NH4  (cytosol)

817. RXN00865
   a_2aobut + CoA => ACCoA + GLY  (cytosol)

818. RXN00429
   ADP + ATP + H => P1,P4-Bis(5'-adenosyl) tetraphosphate + Phosphate  (cytosol)

819. RXN00034
   P1,P4-Bis(5'-adenosyl) tetraphosphate + H2O <=> ATP + AMP  (cytosol)

820. RXN00381
   P1,P4-Bis(5'-adenosyl) tetraphosphate + H2O <=> 2 ADP + 2 H  (cytosol)

821. RXN00430
   ATP + H2O => ADP + H + Phosphate  (cytosol)

822. RXN00438
   ATP + Biotin + H => Biotinyl 5 AMP C20H27N7O9PS + PPi  (cytosol)

823. RXN00441
   R R 2 3 Butanediol C4H10O2 + NAD <=> actn_R + H + NADH  (cytosol)

824. RXN00444
   Dethiobiotin + Sulfur <=> Biotin + 2 H  (mitochondrion)

825. RXN00447
   Ergosta 5 7 22 24 28 tetraen 3beta ol C28H42O + H + NADPH => Ergosterol C28H44O + NADP  (endoplasmic reticulum)

826. RXN00448
   NAD + Zymosterol intermediate 1 C28H44O3 => CO2 + H + NADH + Zymosterol intermediate 2 C27H42O  (cytosol)

827. RXN00451
   a_44mzymc + NAD => a_3k4mzym + CO2 + H + NADH  (cytosol)

828. RXN00453
   a_44mzymc + NAD => a_3k4mzym + CO2 + H + NADH  (Golgi apparatus)

829. RXN00464
   2 H2O2 => 2 H2O + O2  (cytosol)

830. RXN00465
   2 H2O2 => 2 H2O + O2  (mitochondrion)

831. RXN00466
   2 H2O2 => 2 H2O + O2  (nucleus)

832. RXN00467
   2 H2O2 => 2 H2O + O2  (peroxisome)

833. RXN00485
   SAM + O2 + Zymosterol C27H44O => SAH + Ergosta 5 7 22 24 28 tetraen 3beta ol C28H42O + H + 2 H2O  (cytosol)

834. RXN00489
   CHOR => Prephenate  (mitochondrion)

835. RXN00494
   a_3psme => CHOR + Phosphate  (nucleus)

836. RXN00490
   CHOR => Prephenate  (nucleus)

837. RXN01383
   H + Prephenate => CO2 + H2O + PHPYR  (nucleus)

838. RXN00496
   UDPacgal => Chitin monomer C8H13NO5 + H + UDP  (endoplasmic reticulum)

839. RXN00503
   CMP + H2O => Cytosine + R5P  (cytosol)

840. RXN00510
   CoA + H2O => 2 H + Pantetheine 4'-phosphate + Adenosine 3',5'-bisphosphate  (mitochondrion)

841. RXN01423
   ATP + H + Pantetheine 4'-phosphate => dpCoA + PPi  (mitochondrion)

842. RXN00614
   ATP + dpCoA => ADP + CoA + H  (mitochondrion)

843. RXN00511
   CoA + H2O => 2 H + Pantetheine 4'-phosphate + Adenosine 3',5'-bisphosphate  (peroxisome)

844. RXN00516
   Coproporphyrinogen III + 2 H + O2 => 2 CO2 + 2 H2O + Protoporphyrinogen IX  (mitochondrion)

845. RXN01386
   3 O2 + 2 Protoporphyrinogen IX => 6 H2O + 2 Protoporphyrin  (mitochondrion)

846. RXN00749
   Fe2+ + Protoporphyrin => 2 H + Protoheme C34H30FeN4O4  (mitochondrion)

847. RXN00933
   FRPP + H2O + Protoheme C34H30FeN4O4 => Heme O C49H56FeN4O5 + PPi  (mitochondrion)

848. RXN00932
   Heme O C49H56FeN4O5 + NADH + O2 => H2O + Heme A C49H55FeN4O6 + NAD  (mitochondrion)

849. RXN00532
   ACSER + H2S => AC + CYS + H  (mitochondrion)

850. RXN00535
   cyst + H2O => hcys + NH4 + PYR  (peroxisome)

851. RXN00546
   dad + H + H2O => Deoxyinosine + NH4  (nucleus)

852. RXN00553
   CTP + H + pa <=> CDPdag + PPi  (mitochondrion)

853. RXN00142
   CDPdag + pg => cl + CMP  (mitochondrion)

854. RXN00472
   CDPdag + GL3P <=> CMP + H + pgp  (mitochondrion)

855. RXN01321
   H2O + pgp => pg + Phosphate  (mitochondrion)

856. RXN01412
   CDPdag + SER <=> CMP + H + ps  (mitochondrion)

857. RXN01409
   H + ps => CO2 + pe  (mitochondrion)

858. RXN00556
   ru5pD => 3,4-dihydroxy-2-butanone 4-phosphate + FORM + H  (nucleus)

859. RXN01462
   a_4r5au + 3,4-dihydroxy-2-butanone 4-phosphate => 6,7-Dimethyl-8-(1-D-ribityl)lumazine + 2 H2O + Phosphate  (nucleus)

860. RXN01464
   2 6,7-Dimethyl-8-(1-D-ribityl)lumazine => a_4r5au + Riboflavin C17H20N4O6  (nucleus)

861. RXN01460
   ATP + Riboflavin C17H20N4O6 => ADP + FMN C17H19N4O9P + H  (nucleus)

862. RXN00761
   ATP + FMN C17H19N4O9P + H => FAD + PPi  (nucleus)

863. RXN00763
   FMN C17H19N4O9P + H + NADPH => Reduced FMN + NADP  (nucleus)

864. RXN00559
   dCMP + H + H2O <=> dUMP + NH4  (nucleus)

865. RXN00561
   dCTP + H + H2O => dUTP + NH4  (nucleus)

866. RXN00637
   dUTP + H2O => dUMP + H + PPi  (nucleus)

867. RXN00563
   Deoxycytidine + H + H2O => Deoxyuridine + NH4  (nucleus)

868. RXN00566
   E4P + H2O + PEP => a_2dda7p + Phosphate  (mitochondrion)

869. RXN00569
   a_6dg + H2O => D-Galactose + GLC  (cytosol)

870. RXN00570
   a_6dg + H2O => D-Galactose + GLC  (nucleus)

871. RXN00851
   ATP + GLC => ADP + G6P_B + H  (nucleus)

872. RXN00936
   ATP + GLC => ADP + G6P + H  (nucleus)

873. RXN00576
   ATP + Dihydroxyacetone => ADP + DHAP + H  (cytosol)

874. RXN00579
   DHF + H + NADPH => NADP + THF  (mitochondrion)

875. RXN00582
   Dihydroneopterin => a_2ahhmp + Glycolaldehyde + H  (mitochondrion)

876. RXN00588
   a_2ahhmp + PABA => Dihydropteroate + H2O  (mitochondrion)

877. RXN00968
   a_2ahhmp + ATP => a_2ahhmd + AMP + H  (mitochondrion)

878. RXN00764
   a_2ahhmd + PABA => Dihydropteroate + PPi  (mitochondrion)

879. RXN00586
   dhor_S + O2 => H2O2 + Orotate C5H3N2O4  (mitochondrion)

880. RXN00594
   SAM + 2 3 Carboxy 3 aminopropyl L histidine C10H16N4O4 => SAH + 2 3 Carboxy 3 methylammonio propyl L histidine C11H18N4O4 + H  (cytosol)

881. RXN00595
   SAM + 2 3 Carboxy 3 aminopropyl L histidine C10H16N4O4 => SAH + 2 3 Carboxy 3 methylammonio propyl L histidine C11H18N4O4 + H  (nucleus)

882. RXN00597
   2,3-diketo-5-methylthio-1-phosphopentane + 3 H2O => a_2kmb + FORM + 6 H + Phosphate  (nucleus)

883. RXN00606
   Dihydroneopterin monophosphate + H2O => Dihydroneopterin + Phosphate  (nucleus)

884. RXN00607
   Dihydroneopterin monophosphate + H2O => Dihydroneopterin + Phosphate  (endoplasmic reticulum)

885. RXN00609
   CTP + doliCHOL => CDP + Dolichol phosphate C15H27O4P + H  (endoplasmic reticulum)

886. RXN00610
   Dolichyl phosphate D mannose C21H38O9P => Dolichol phosphate C15H27O4P + H + Mannan C6H10O5  (endoplasmic reticulum)

887. RXN00616
   a_13dpg <=> a_23dpg + H  (nucleus)

888. RXN00619
   a_2dhp + H + NADPH => NADP + pant_R  (cytosol)

889. RXN00620
   a_2dhp + H + NADPH => NADP + pant_R  (nucleus)

890. RXN00626
   a_25dthpp + H + H2O => a_5aprbu + NH4  (mitochondrion)

891. RXN00629
   ATP + DTMP C10H13N2O8P <=> ADP + dTDP  (nucleus)

892. RXN00653
   ATP + Ethanolamine => ADP + Ethanolamine phosphate C2H7NO4P + H  (cytosol)

893. RXN00693
   C080 + ATP + CoA <=> AMP + C080CoA + PPi  (peroxisome)

894. RXN00694
   C100 + ATP + CoA <=> AMP + C100CoA + PPi  (peroxisome)

895. RXN00695
   C120 + ATP + CoA <=> AMP + C120CoA + PPi  (peroxisome)

896. RXN00697
   C140 + ATP + CoA <=> AMP + C140CoA + PPi  (Golgi apparatus)

897. RXN00698
   C140 + ATP + CoA <=> AMP + C140CoA + PPi  (peroxisome)

898. RXN00699
   C140 + ATP + CoA <=> AMP + C140CoA + PPi  (endoplasmic reticulum)

899. RXN00737
   C140CoA + H + NADPH + O2 => 2 H2O + NADP + C141CoA  (endoplasmic reticulum)

900. RXN01612
   0.01 a_12dgr + 0.02 C100CoA + 0.06 C120CoA + 0.17 C161CoA + 0.24 C181CoA + 0.27 C160CoA + 0.05 C180CoA + 0.1 C140CoA => CoA + 0.01 TAG  (endoplasmic reticulum)

901. RXN00701
   C141 + ATP + CoA <=> AMP + C141CoA + PPi  (peroxisome)

902. RXN00703
   C160 + ATP + CoA <=> AMP + C160CoA + PPi  (peroxisome)

903. RXN00705
   C161 + ATP + CoA <=> AMP + C161CoA + PPi  (peroxisome)

904. RXN00722
   C120 + 4 H + MALCoA + 3 NADPH + O2 => CO2 + CoA + 3 H2O + 3 NADP + C141  (endoplasmic reticulum)

905. RXN00728
   C140 + 4 H + MALCoA + 3 NADPH + O2 => CO2 + CoA + 3 H2O + 3 NADP + C161  (endoplasmic reticulum)

906. RXN00734
   C160 + 4 H + MALCoA + 3 NADPH + O2 => CO2 + CoA + 3 H2O + 3 NADP + C181  (endoplasmic reticulum)

907. RXN00738
   C160CoA + H + NADPH + O2 => 2 H2O + NADP + C161CoA  (endoplasmic reticulum)

908. RXN00739
   C180CoA + H + NADPH + O2 => 2 H2O + NADP + C181CoA  (endoplasmic reticulum)

909. RXN00756
   L Formylkynurenine C11H12N2O4 + H2O => L Kynurenine C10H12N2O3 + FORM + H  (cytosol)

910. RXN00757
   L Formylkynurenine C11H12N2O4 + H2O => L Kynurenine C10H12N2O3 + FORM + H  (mitochondrion)

911. RXN00758
   L Formylkynurenine C11H12N2O4 + H2O => L Kynurenine C10H12N2O3 + FORM + H  (nucleus)

912. RXN00770
   ATP + D-Fructose 1-phosphate => ADP + D-Fructose 1,6-bisphosphate + H  (cytosol)

913. RXN00772
   a_5fTHF + ATP => ADP + meTHF + Phosphate  (cytosol)

914. RXN00774
   a_5fTHF + ATP + H2O => a_10fTHF + ADP + H + Phosphate  (cytosol)

915. RXN00783
   GDPmann + Beta D Mannosyldiacetylchitobiosyldiphosphodolichol C37H64N2O22P2 => GDP + H + Alpha D mannosyl beta D mannosyl diacylchitobiosyldiphosphodolichol C43H74N2O27P2  (Golgi apparatus)

916. RXN00784
   GDPmann + Alpha D mannosyl beta D mannosyl diacylchitobiosyldiphosphodolichol C43H74N2O27P2 => GDP + H + alpha D mannosyl 2 beta D mannosyl diacetylchitobiosyldiphosphodolichol C49H84N2O32P2  (Golgi apparatus)

917. RXN00781
   GDPmann + alpha D mannosyl 2 beta D mannosyl diacetylchitobiosyldiphosphodolichol C49H84N2O32P2 => GDP + H + alpha D mannosyl 3 beta D mannosyl diacetylchitodiphosphodolichol C55H94N2O37P2  (Golgi apparatus)

918. RXN00782
   GDPmann + alpha D mannosyl 3 beta D mannosyl diacetylchitodiphosphodolichol C55H94N2O37P2 => GDP + H + alpha D Mannosyl 4 beta D mannosyl diacetylchitobiosyldiphosphodolichol C61H104N2O42P2  (Golgi apparatus)

919. RXN00787
   FAD + GL3P => DHAP + FADH2  (mitochondrion)

920. RXN00788
   FAD + GL3P => DHAP + FADH2  (nucleus)

921. RXN00792
   L-Glutamate 5-semialdehyde <=> a_1pyr5c + H + H2O  (mitochondrion)

922. RXN01271
   a_1pyr5c + 2 H2O + NAD => GLU + H + NADH  (mitochondrion)

923. RXN00794
   L-Glutamate 5-phosphate + H + NADPH => L-Glutamate 5-semialdehyde + NADP + Phosphate  (nucleus)

924. RXN00867
   Glycerol + NADP => Dihydroxyacetone + H + NADPH  (mitochondrion)

925. RXN00882
   a_6pgc + NADP => CO2 + NADPH + ru5pD  (mitochondrion)

926. RXN00555
   ru5pD => 3,4-dihydroxy-2-butanone 4-phosphate + FORM + H  (mitochondrion)

927. RXN00884
   Guanosine + H2O => Guanine + ribD  (nucleus)

928. RXN00903
   GTP + H2O => 2-Amino-4-hydroxy-6-(erythro-1,2,3-trihydroxypropyl)dihydropteridine triphosphate + FORM + H  (cytosol)

929. RXN00608
   2-Amino-4-hydroxy-6-(erythro-1,2,3-trihydroxypropyl)dihydropteridine triphosphate + H2O => Dihydroneopterin monophosphate + H + PPi  (cytosol)

930. RXN00605
   Dihydroneopterin monophosphate + H2O => Dihydroneopterin + Phosphate  (cytosol)

931. RXN00057
   Dihydroneopterin => a_2ahhmp + Glycolaldehyde + H  (cytosol)

932. RXN00075
   a_2ahhmp + ATP => a_2ahhmd + AMP + H  (cytosol)

933. RXN00904
   GTP + H2O => 2-Amino-4-hydroxy-6-(erythro-1,2,3-trihydroxypropyl)dihydropteridine triphosphate + FORM + H  (nucleus)

934. RXN00905
   GTP + 3 H2O => a_25dhpp + FORM + 2 H + PPi  (cytosol)

935. RXN00623
   a_25dhpp + H + NADPH => a_25dthpp + NADP  (cytosol)

936. RXN00625
   a_25dthpp + H + H2O => a_5aprbu + NH4  (cytosol)

937. RXN01353
   a_5aprbu + H2O => a_4r5au + Phosphate  (cytosol)

938. RXN00906
   GTP + 3 H2O => a_25dhpp + FORM + 2 H + PPi  (nucleus)

939. RXN00624
   a_25dhpp + H + NADPH => a_25dthpp + NADP  (nucleus)

940. RXN00627
   a_25dthpp + H + H2O => a_5aprbu + NH4  (nucleus)

941. RXN00910
   Guanine + 5-Phospho-alpha-D-ribose 1-diphosphate => GMP + PPi  (endoplasmic reticulum)

942. RXN00924
   CO2 + H2O <=> H + HCO3  (cytosol)

943. RXN00925
   CO2 + H2O <=> H + HCO3  (mitochondrion)

944. RXN00926
   CO2 + H2O <=> H + HCO3  (nucleus)

945. RXN00938
   ATP + D-Mannose => ADP + H + D-Mannose 6-phosphate  (nucleus)

946. RXN01352
   D-Mannose 1-phosphate <=> D-Mannose 6-phosphate  (nucleus)

947. RXN00940
   ATP + D-Fructose => ADP + F6P + H  (nucleus)

948. RXN00944
   Homoisocitrate C7H7O7 + NAD <=> H + NADH + Oxaloglutarate C7H5O7  (cytosol)

949. RXN00951
   H2O + L-Histidinol + 2 NAD => 3 H + HIS + 2 NADH  (nucleus)

950. RXN00401
   SAM + HIS => N pai Methyl L histidine C7H11N3O2 + SAH + H  (nucleus)

951. RXN00954
   ATP + HIS + TRNA(His) => AMP + L-Histidyl-tRNA(His) + PPi  (mitochondrion)

952. RXN00957
   CoA + mev_R + 2 NADP <=> 2 H + hmgCoA + 2 NADPH  (cytosol)

953. RXN00958
   CoA + mev_R + 2 NADP <=> 2 H + hmgCoA + 2 NADPH  (nucleus)

954. RXN00961
   CoA + H + hmgCoA <=> AACoA + ACCoA + H2O  (nucleus)

955. RXN00959
   CoA + mev_R + 2 NADP <=> 2 H + hmgCoA + 2 NADPH  (endoplasmic reticulum)

956. RXN00962
   CoA + H + hmgCoA <=> AACoA + ACCoA + H2O  (endoplasmic reticulum)

957. RXN00969
   a_1p3h5c + 2 H + NADH => a_4hpro_LT + NAD  (cytosol)

958. RXN00970
   a_1p3h5c + 2 H + NADPH => a_4hpro_LT + NADP  (cytosol)

959. RXN00971
   a_4hpro_LT + NAD => a_1p3h5c + 2 H + NADH  (mitochondrion)

960. RXN01322
   a_1p3h5c + 2 H2O + NAD => L erythro 4 Hydroxyglutamate C5H8NO5 + H + NADH  (mitochondrion)

961. RXN00211
   a_4hglusa + H2O + NAD <=> L erythro 4 Hydroxyglutamate C5H8NO5 + 2 H + NADH  (mitochondrion)

962. RXN01323
   a_1p3h5c + H + H2O <=> a_4hglusa  (mitochondrion)

963. RXN00972
   a_4hpro_LT + NADP => a_1p3h5c + 2 H + NADPH  (mitochondrion)

964. RXN00981
   Hypoxanthine + 5-Phospho-alpha-D-ribose 1-diphosphate => IMP + PPi  (endoplasmic reticulum)

965. RXN00990
   ICIT => Glyoxylate + SUCC  (cytosol)

966. RXN00995
   D-erythro-1-(Imidazol-4-yl)glycerol 3-phosphate => H2O + 3-(Imidazol-4-yl)-2-oxopropyl phosphate  (nucleus)

967. RXN01004
   ATP + ILE + TRNA(Ile) => AMP + L-Isoleucyl-tRNA(Ile) + PPi  (cytosol)

968. RXN01005
   ATP + ILE + TRNA(Ile) => AMP + L-Isoleucyl-tRNA(Ile) + PPi  (mitochondrion)

969. RXN01014
   H2O + 0.01 ipc124 => cer124 + H + mi1pD  (cytosol)

970. RXN01015
   H2O + 0.01 ipc126 => cer126 + H + mi1pD  (cytosol)

971. RXN01016
   H2O + 0.01 ipc224 => cer224 + H + mi1pD  (cytosol)

972. RXN01017
   H2O + 0.01 ipc226 => cer226 + H + mi1pD  (cytosol)

973. RXN01018
   H2O + 0.01 ipc324 => cer324 + H + mi1pD  (cytosol)

974. RXN01019
   H2O + 0.01 ipc326 => cer326 + H + mi1pD  (cytosol)

975. RXN01020
   cer124 + 0.01 ptd1ino => 0.01 a_12dgr + 0.01 ipc124  (Golgi apparatus)

976. RXN00097
   GDPmann + 0.01 ipc124 => GDP + H + 0.01 mipc124  (Golgi apparatus)

977. RXN01021
   cer126 + 0.01 ptd1ino => 0.01 a_12dgr + 0.01 ipc126  (Golgi apparatus)

978. RXN00099
   GDPmann + 0.01 ipc126 => GDP + H + 0.01 mipc126  (Golgi apparatus)

979. RXN01022
   cer224 + 0.01 ptd1ino => 0.01 a_12dgr + 0.01 ipc224  (Golgi apparatus)

980. RXN00101
   GDPmann + 0.01 ipc224 => GDP + H + 0.01 mipc224  (Golgi apparatus)

981. RXN01023
   cer226 + 0.01 ptd1ino => 0.01 a_12dgr + 0.01 ipc226  (Golgi apparatus)

982. RXN00103
   GDPmann + 0.01 ipc226 => GDP + H + 0.01 mipc226  (Golgi apparatus)

983. RXN01024
   cer324 + 0.01 ptd1ino => 0.01 a_12dgr + 0.01 ipc324  (Golgi apparatus)

984. RXN00105
   GDPmann + 0.01 ipc324 => GDP + H + 0.01 mipc324  (Golgi apparatus)

985. RXN01025
   cer326 + 0.01 ptd1ino => 0.01 a_12dgr + 0.01 ipc326  (Golgi apparatus)

986. RXN00107
   GDPmann + 0.01 ipc326 => GDP + H + 0.01 mipc326  (Golgi apparatus)

987. RXN01029
   a_3c2hmp + NAD => a_3c4mop + H + NADH  (cytosol)

988. RXN01255
   a_3c4mop + H => a_4mop + CO2  (cytosol)

989. RXN01030
   a_3c2hmp <=> a_2ippm + H2O  (cytosol)

990. RXN01034
   ATP + CoA + Itaconate C5H4O4 <=> ADP + itacCoA + Phosphate  (mitochondrion)

991. RXN01039
   H2O + lald + NAD => 2 H + LAC + NADH  (cytosol)

992. RXN01047
   ATP + LEU + TRNA(Leu) => AMP + L-Leucyl-tRNA(Leu) + PPi  (cytosol)

993. RXN01048
   ATP + LEU + TRNA(Leu) => AMP + L-Leucyl-tRNA(Leu) + PPi  (mitochondrion)

994. RXN01057
   SQ23EPX => Lanosterol C30H50O  (cytosol)

995. RXN01052
   3 H + Lanosterol C30H50O + 3 NADPH + 3 O2 => a_44mctr + FORM + 4 H2O + 3 NADP  (cytosol)

996. RXN01066
   ATP + LYS + TRNA(Lys) => AMP + L-Lysine-tRNA (Lys) + PPi  (mitochondrion)

997. RXN01069
   H2O + MALT => 2 GLC  (cytosol)

998. RXN01070
   H2O + MALT => 2 GLC  (nucleus)

999. RXN01074
   GTP + H + D-Mannose 1-phosphate => GDPmann + PPi  (cytosol)

1000. RXN01136
   GDPmann + 0.01 ipc124 => GDP + H + 0.01 mipc124  (cytosol)

1001. RXN01137
   GDPmann + 0.01 ipc126 => GDP + H + 0.01 mipc126  (cytosol)

1002. RXN01138
   GDPmann + 0.01 ipc224 => GDP + H + 0.01 mipc224  (cytosol)

1003. RXN01139
   GDPmann + 0.01 ipc226 => GDP + H + 0.01 mipc226  (cytosol)

1004. RXN01140
   GDPmann + 0.01 ipc324 => GDP + H + 0.01 mipc324  (cytosol)

1005. RXN01141
   GDPmann + 0.01 ipc326 => GDP + H + 0.01 mipc326  (cytosol)

1006. RXN01080
   Methylisocitrate => PYR + SUCC  (mitochondrion)

1007. RXN01542
   FAD + SUCC <=> FADH2 + FUM  (mitochondrion)

1008. RXN00585
   dhor_S + FUM => Orotate C5H3N2O4 + SUCC  (mitochondrion)

1009. RXN01543
   Ubiquinone 6 C39H58O4 + SUCC <=> FUM + Ubiquinol 6 C39H60O4  (mitochondrion)

1010. RXN00768
   FADH2 + FUM => FAD + SUCC  (mitochondrion)

1011. RXN00779
   FUM + H2O <=> MAL  (mitochondrion)

1012. RXN01090
   MAL + NAD => CO2 + NADH + PYR  (mitochondrion)

1013. RXN01091
   MAL + NADP => CO2 + NADPH + PYR  (mitochondrion)

1014. RXN01096
   O Acetyl L homoserine C6H11NO4 + CYS => AC + cyst + H  (nucleus)

1015. RXN01102
   ATP + MET + TRNA(Met) => AMP + L-Methionyl-tRNA (Met) + PPi  (mitochondrion)

1016. RXN01103
   ATP + mev_R => a_5pmev + ADP + H  (cytosol)

1017. RXN01105
   GTP + mev_R => a_5pmev + GDP + H  (cytosol)

1018. RXN01106
   ATP + mev_R => a_5pmev + ADP + H  (nucleus)

1019. RXN01107
   CTP + mev_R => a_5pmev + CDP + H  (nucleus)

1020. RXN01108
   GTP + mev_R => a_5pmev + GDP + H  (nucleus)

1021. RXN01118
   ATP + 1D myo Inositol 1 4 5 trisphosphate C6H9O15P3 => ADP + H + 1D myo Inositol 1 4 5 6 tetrakisphosphate C6H8O18P4  (nucleus)

1022. RXN01117
   ATP + 1D myo Inositol 1 4 5 6 tetrakisphosphate C6H8O18P4 => ADP + H + 1D myo Inositol 1 3 4 5 6 pentakisphosphate C6H7O21P5  (nucleus)

1023. RXN01115
   ATP + 1D myo Inositol 1 3 4 5 6 pentakisphosphate C6H7O21P5 => ADP + H + Myo-Inositol hexakisphosphate  (nucleus)

1024. RXN01119
   ATP + 1D myo Inositol 1 4 5 trisphosphate C6H9O15P3 => ADP + H + 1D myo Inositol 1 3 4 5 tetrakisphosphate C6H8O18P4  (nucleus)

1025. RXN01116
   ATP + 1D myo Inositol 1 3 4 5 tetrakisphosphate C6H8O18P4 => ADP + H + 1D myo Inositol 1 3 4 5 6 pentakisphosphate C6H7O21P5  (nucleus)

1026. RXN01161
   mlTHF + NAD => meTHF + NADH  (nucleus)

1027. RXN01165
   2 H + mlTHF + NADPH => a_5mTHF + NADP  (nucleus)

1028. RXN01173
   H2O + NAD => AMP + 2 H + NMN C11H14N2O8P  (cytosol)

1029. RXN01207
   ATP + H + NMN C11H14N2O8P => NAD + PPi  (cytosol)

1030. RXN01174
   H2O + NAD => AMP + 2 H + NMN C11H14N2O8P  (nucleus)

1031. RXN01208
   ATP + H + NMN C11H14N2O8P => NAD + PPi  (nucleus)

1032. RXN01176
   H + NADH + Ubiquinone 6 C39H58O4 => NAD + Ubiquinol 6 C39H60O4  (mitochondrion)

1033. RXN01177
   ATP + NAD => ADP + H + NADP  (cytosol)

1034. RXN01178
   ATP + NAD => ADP + H + NADP  (mitochondrion)

1035. RXN01187
   H + Nicotinate + 5-Phospho-alpha-D-ribose 1-diphosphate => Nicotinate D-ribonucleotide + PPi  (mitochondrion)

1036. RXN01190
   GDP + H2O => GMP + H + Phosphate  (Golgi apparatus)

1037. RXN01192
   ATP + GDP <=> ADP + GTP  (cytosol)

1038. RXN01212
   ATP + H + Nicotinate D-ribonucleotide => dNAD + PPi  (cytosol)

1039. RXN01184
   ATP + dNAD + NH4 => AMP + H + NAD + PPi  (cytosol)

1040. RXN01221
   dCMP + H2O => Deoxycytidine + Phosphate  (cytosol)

1041. RXN00562
   Deoxycytidine + H + H2O => Deoxyuridine + NH4  (cytosol)

1042. RXN01222
   CMP + H2O => Cytidine + Phosphate  (cytosol)

1043. RXN00538
   Cytidine + H + H2O => NH4 + Uridine  (cytosol)

1044. RXN00540
   Cytidine + GTP => CMP + GDP + H  (cytosol)

1045. RXN01223
   CMP + H2O => Cytidine + Phosphate  (nucleus)

1046. RXN00539
   Cytidine + H + H2O => NH4 + Uridine  (nucleus)

1047. RXN00541
   Cytidine + GTP => CMP + GDP + H  (nucleus)

1048. RXN01226
   AMP + H2O => Adenosine + Phosphate  (cytosol)

1049. RXN01229
   GTP + H2O => GDP + H + Phosphate  (cytosol)

1050. RXN01231
   2 H2O + Indole 3 acetonitrile C10H8N2 => Indole 3 acetate C10H8NO2 + NH4  (cytosol)

1051. RXN01232
   2 H2O + Indole 3 acetonitrile C10H8N2 => Indole 3 acetate C10H8NO2 + NH4  (nucleus)

1052. RXN01233
   Alpha Aminopropiononitrile C3H7N2 + 2 H2O => ALA + NH4  (cytosol)

1053. RXN00005
   ALA <=> dALA  (cytosol)

1054. RXN00335
   ALA + ATP + trnaALA => L-Alanyl-tRNA(Ala) + AMP + PPi  (cytosol)

1055. RXN01234
   Alpha Aminopropiononitrile C3H7N2 + 2 H2O => ALA + NH4  (mitochondrion)

1056. RXN01235
   Alpha Aminopropiononitrile C3H7N2 + 2 H2O => ALA + NH4  (nucleus)

1057. RXN01236
   Gamma Amino gamma cyanobutanoate C5H8N2O2 + 2 H2O => GLU + NH4  (cytosol)

1058. RXN01237
   Gamma Amino gamma cyanobutanoate C5H8N2O2 + 2 H2O => GLU + NH4  (mitochondrion)

1059. RXN01238
   Gamma Amino gamma cyanobutanoate C5H8N2O2 + 2 H2O => GLU + NH4  (nucleus)

1060. RXN01256
   a_3c4mop + H => a_4mop + CO2  (mitochondrion)

1061. RXN01257
   a_3c4mop + H => a_4mop + CO2  (nucleus)

1062. RXN01258
   H + Orotidine 5'-phosphate => CO2 + UMP  (cytosol)

1063. RXN01259
   H + Orotidine 5'-phosphate => CO2 + UMP  (nucleus)

1064. RXN01287
   a_12dgr + pc => a_1agpc + TAG  (endoplasmic reticulum)

1065. RXN01289
   CAMP C10H11N5O6P + H2O => AMP + H  (nucleus)

1066. RXN01290
   a_35cdamp + H2O => DAMP C10H12N5O6P + H  (cytosol)

1067. RXN01225
   DAMP C10H12N5O6P + H2O => dad + Phosphate  (cytosol)

1068. RXN00545
   dad + H + H2O => Deoxyinosine + NH4  (cytosol)

1069. RXN01291
   a_35cIMP + H2O => H + IMP  (cytosol)

1070. RXN01292
   a_35cGMP + H2O => GMP + H  (cytosol)

1071. RXN01293
   a_35cCMP + H2O => CMP + H  (cytosol)

1072. RXN01306
   ATP + tag6pD => ADP + H + taGDPD  (cytosol)

1073. RXN01310
   D-Glucosamine 1-phosphate <=> D-Glucosamine 6-phosphate  (nucleus)

1074. RXN01314
   a_13dpg + ADP <=> a_3pg + ATP  (nucleus)

1075. RXN01318
   a_3pg <=> a_2pg  (nucleus)

1076. RXN01316
   a_6pgl + H2O => a_6pgc + H  (nucleus)

1077. RXN01329
   ATP + PHE + TRNA(Phe) => AMP + L-Phenylalanyl-tRNA(Phe) + PPi  (cytosol)

1078. RXN01330
   ATP + PHE + TRNA(Phe) => AMP + L-Phenylalanyl-tRNA(Phe) + PPi  (mitochondrion)

1079. RXN01339
   ATP + 0.01 ptd1ino => ADP + H + 0.01 ptd4ino  (nucleus)

1080. RXN01347
   H2O + 0.005 ptd1ino => 0.02 C100 + 0.06 C120 + 0.5 g3Pi + H + 0.27 C160 + 0.17 C161 + 0.05 C180 + 0.24 C181 + 0.1 C140  (extracellular space)

1081. RXN01349
   H2O + 0.005 pc => 0.5 Sn-Glycero-3-phosphocholine + H + 0.02 C100 + 0.06 C120 + 0.27 C160 + 0.17 C161 + 0.05 C180 + 0.24 C181 + 0.1 C140  (extracellular space)

1082. RXN01356
   a_5pmev + ATP => a_5dpmev + ADP  (mitochondrion)

1083. RXN01370
   H2O + O2 + Spermine C10H30N4 => 3 Aminopropanal C3H8NO + H2O2 + Spermidine  (cytosol)

1084. RXN01371
   H2O + PPi => H + 2 Phosphate  (cytosol)

1085. RXN01373
   2 a_5aop => H + 2 H2O + Porphobilinogen  (cytosol)

1086. RXN00955
   H2O + 4 Porphobilinogen => Hydroxymethylbilane + 4 NH4  (cytosol)

1087. RXN01648
   Hydroxymethylbilane => H2O + Uroporphyrinogen III  (cytosol)

1088. RXN01647
   2 SAM + Uroporphyrinogen III => 2 SAH + Dihydrosirohydrochlorin + H  (cytosol)

1089. RXN01514
   Dihydrosirohydrochlorin + NADP => H + NADPH + Sirohydrochlorin  (cytosol)

1090. RXN01516
   Fe2+ + Sirohydrochlorin => 3 H + Siroheme C42H36FeN4O16  (cytosol)

1091. RXN01650
   4 H + Uroporphyrinogen III => 4 CO2 + Coproporphyrinogen III  (cytosol)

1092. RXN00515
   Coproporphyrinogen III + 2 H + O2 => 2 CO2 + 2 H2O + Protoporphyrinogen IX  (cytosol)

1093. RXN01385
   3 O2 + 2 Protoporphyrinogen IX => 6 H2O + 2 Protoporphyrin  (cytosol)

1094. RXN00748
   Fe2+ + Protoporphyrin => 2 H + Protoheme C34H30FeN4O4  (cytosol)

1095. RXN01374
   2 a_5aop => H + 2 H2O + Porphobilinogen  (nucleus)

1096. RXN00956
   H2O + 4 Porphobilinogen => Hydroxymethylbilane + 4 NH4  (nucleus)

1097. RXN01649
   Hydroxymethylbilane => H2O + Uroporphyrinogen III  (nucleus)

1098. RXN01651
   4 H + Uroporphyrinogen III => 4 CO2 + Coproporphyrinogen III  (nucleus)

1099. RXN00517
   Coproporphyrinogen III + 2 H + O2 => 2 CO2 + 2 H2O + Protoporphyrinogen IX  (nucleus)

1100. RXN01387
   3 O2 + 2 Protoporphyrinogen IX => 6 H2O + 2 Protoporphyrin  (nucleus)

1101. RXN00750
   Fe2+ + Protoporphyrin => 2 H + Protoheme C34H30FeN4O4  (nucleus)

1102. RXN01388
   IPPP + PNPP => HXPP + PPi  (mitochondrion)

1103. RXN01395
   cair + ASP + ATP <=> saicar + ADP + H + Phosphate  (nucleus)

1104. RXN01397
   H2O + prbATP => H + PPi + 1-(5-Phosphoribosyl)-AMP  (nucleus)

1105. RXN01393
   H2O + 1-(5-Phosphoribosyl)-AMP => 1-(5-Phosphoribosyl)-5-[(5-phosphoribosylamino)methylideneamino]imidazole-4-carboxamide  (nucleus)

1106. RXN01400
   1-(5-Phosphoribosyl)-5-[(5-phosphoribosylamino)methylideneamino]imidazole-4-carboxamide => 5-[(5-phospho-1-deoxyribulos-1-ylamino)methylideneamino]-1-(5-phosphoribosyl)imidazole-4-carboxamide  (nucleus)

1107. RXN01408
   H + ps => CO2 + pe  (Golgi apparatus)

1108. RXN01410
   H + ps => CO2 + pe  (vacuole)

1109. RXN01443
   ATP + Pyridoxine => ADP + H + Pyridoxine 5'-phosphate  (cytosol)

1110. RXN01296
   O2 + Pyridoxine 5'-phosphate <=> H2O2 + Pyridoxal 5'-phosphate  (cytosol)

1111. RXN01444
   O2 + Pyridoxine <=> H2O2 + Pyridoxal  (cytosol)

1112. RXN01442
   ATP + Pyridoxal => ADP + H + Pyridoxal 5'-phosphate  (cytosol)

1113. RXN01445
   2 H2O + NH4 + 0.5 O2 + Pyridoxal <=> 2 H2O2 + Pyridoxamine  (cytosol)

1114. RXN01441
   ATP + Pyridoxamine => ADP + H + Pyridoxamine 5'-phosphate  (cytosol)

1115. RXN00983
   H2O + Pyridoxamine 5'-phosphate => Phosphate + Pyridoxamine  (cytosol)

1116. RXN01440
   H2O + O2 + Pyridoxamine 5'-phosphate => H2O2 + NH4 + Pyridoxal 5'-phosphate  (cytosol)

1117. RXN01448
   L-Glutamate 5-semialdehyde + H2O + NADP => GLU + 2 H + NADPH  (mitochondrion)

1118. RXN01453
   2 Amino 3 carboxymuconate semialdehyde C7H6NO5 => H + H2O + Quinolinate  (cytosol)

1119. RXN01459
   ATP + Riboflavin C17H20N4O6 => ADP + FMN C17H19N4O9P + H  (mitochondrion)

1120. RXN01485
   ATP + N Ribosylnicotinamide C11H15N2O5 => ADP + H + NMN C11H14N2O8P  (cytosol)

1121. RXN01486
   ATP + N Ribosylnicotinamide C11H15N2O5 => ADP + H + NMN C11H14N2O8P  (nucleus)

1122. RXN01488
   ru5pD <=> xu5pD  (nucleus)

1123. RXN01493
   ATP + H + SO4 => Adenosine 5'-phosphosulfate + PPi  (mitochondrion)

1124. RXN01494
   SAM + Zymosterol C27H44O => SAH + Fecosterol C28H46O + H  (nucleus)

1125. RXN01500
   H2O + Sphinganine 1 phosphate C18H39NO5P => Phosphate + Sphinganine C18H40NO2  (endoplasmic reticulum)

1126. RXN01416
   Sphinganine C18H40NO2 + H + NADPH + O2 => H2O + NADP + Phytosphingosine C18H40NO3  (endoplasmic reticulum)

1127. RXN01501
   H2O + Phytosphingosine 1 phosphate C18H39NO6P => Phosphate + Phytosphingosine C18H40NO3  (endoplasmic reticulum)

1128. RXN01504
   NAD + sbtD => D-Fructose + H + NADH  (cytosol)

1129. RXN01505
   NAD + sbt => H + NADH + srb  (cytosol)

1130. RXN01515
   Dihydrosirohydrochlorin + NADP => H + NADPH + Sirohydrochlorin  (nucleus)

1131. RXN01517
   Fe2+ + Sirohydrochlorin => 3 H + Siroheme C42H36FeN4O16  (nucleus)

1132. RXN01522
   H2O + O-Succinyl-L-homoserine <=> a_2obut + H + NH4 + SUCC  (nucleus)

1133. RXN01536
   2 FRPP + H + NADPH => NADP + 2 PPi + SQL  (endoplasmic reticulum)

1134. RXN01532
   FADH2 + O2 + SQL => SQ23EPX + H2O + FAD  (endoplasmic reticulum)

1135. RXN01058
   SQ23EPX => Lanosterol C30H50O  (endoplasmic reticulum)

1136. RXN01054
   3 H + Lanosterol C30H50O + 3 NADPH + 3 O2 => a_44mctr + FORM + 4 H2O + 3 NADP  (endoplasmic reticulum)

1137. RXN00445
   a_44mctr + H + NADPH => a_44mzym + NADP  (endoplasmic reticulum)

1138. RXN00454
   a_44mzym + 3 H + 3 NADPH + 3 O2 => a_44mzymc + 4 H2O + 3 NADP  (endoplasmic reticulum)

1139. RXN00452
   a_44mzymc + NAD => a_3k4mzym + CO2 + H + NADH  (endoplasmic reticulum)

1140. RXN00449
   a_3k4mzym + H + NADPH => a_4mzym + NADP  (endoplasmic reticulum)

1141. RXN00455
   a_4mzym + 3 H + 3 NADPH + 3 O2 => Zymosterol intermediate 1 C28H44O3 + 4 H2O + 3 NADP  (endoplasmic reticulum)

1142. RXN00055
   NAD + Zymosterol intermediate 1 C28H44O3 => CO2 + H + NADH + Zymosterol intermediate 2 C27H42O  (endoplasmic reticulum)

1143. RXN00450
   Zymosterol intermediate 2 C27H42O + H + NADPH => Zymosterol C27H44O + NADP  (endoplasmic reticulum)

1144. RXN01495
   SAM + Zymosterol C27H44O => SAH + Fecosterol C28H46O + H  (endoplasmic reticulum)

1145. RXN00462
   Fecosterol C28H46O => Episterol C28H46O  (endoplasmic reticulum)

1146. RXN01544
   FADH2 + Ubiquinone 6 C39H58O4 <=> FAD + Ubiquinol 6 C39H60O4  (mitochondrion)

1147. RXN01563
   H2O2 + Reduced thioredoxin <=> 2 H2O + Oxidized thioredoxin  (peroxisome)

1148. RXN01564
   2 H2O + Thiamine diphosphate => H + 2 Phosphate + Thiamin  (extracellular space)

1149. RXN01566
   H2O + Thiamin monophosphate => Phosphate + Thiamin  (Golgi apparatus)

1150. RXN01567
   H2O + Thiamin monophosphate => Phosphate + Thiamin  (extracellular space)

1151. RXN01568
   H2O + Thiamin monophosphate => Phosphate + Thiamin  (endoplasmic reticulum)

1152. RXN01571
   athr => ACAL + GLY  (cytosol)

1153. RXN01572
   athr => ACAL + GLY  (nucleus)

1154. RXN01576
   THR => a_2obut + NH4  (mitochondrion)

1155. RXN01244
   a_2obut + CoA + NAD => CO2 + NADH + ppCoA  (mitochondrion)

1156. RXN01578
   H2O + O-Phospho-L-homoserine => Phosphate + THR  (nucleus)

1157. RXN01574
   THR => ACAL + GLY  (nucleus)

1158. RXN01582
   ATP + THR + TRNA(Thr) => AMP + PPi + L-Threonyl-tRNA(Thr)  (mitochondrion)

1159. RXN01591
   ATP + Thiamin => AMP + H + Thiamine diphosphate  (cytosol)

1160. RXN01596
   H2O + Thiamin => a_4ahmmp + a_4mhetz + H  (cytosol)

1161. RXN00934
   a_4mhetz + ATP => a_4mpetz + ADP + H  (cytosol)

1162. RXN01609
   H2O + Trehalose => 2 GLC  (vacuole)

1163. RXN01614
   a_3ig3p + SER => G3P + H2O + TRP  (nucleus)

1164. RXN01620
   ATP + TRNA(Trp) + TRP => AMP + PPi + L-Tryptophanyl-tRNA(Trp)  (mitochondrion)

1165. RXN01670
   ATP + TRNA(Val) + VAL => AMP + PPi + L-Valyl-tRNA(Val)  (cytosol)

1166. RXN01671
   ATP + TRNA(Val) + VAL => AMP + PPi + L-Valyl-tRNA(Val)  (mitochondrion)

1167. RXN01675
   ATP + xyluD => ADP + H + xu5pD  (cytosol)

1168. RXN01676
   ATP + xyluD => ADP + H + xu5pD  (nucleus)

1169. RXN01680
   R5P + Uracil <=> H2O + Pseudouridine 5 phosphate C9H11N2O9P  (mitochondrion)

1170. RXN00362
   ACAL + H2O + NAD => AC + 2 H + NADH  (mitochondrion)

1171. RXN00364
   ACAL + H2O + NADP => AC + 2 H + NADPH  (mitochondrion)

1172. RXN00060
   2 Ferricytochrome c C42H52FeN8O6S2 + dLAC => 2 Ferrocytochrome c C42H53FeN8O6S2 + PYR  (mitochondrion)

1173. RXN00471
   2 Ferrocytochrome c C42H53FeN8O6S2 + H2O2 => 2 Ferricytochrome c C42H52FeN8O6S2 + 2 H2O  (mitochondrion)

1174. RXN00061
   2 Ferricytochrome c C42H52FeN8O6S2 + dLAC => 2 Ferrocytochrome c C42H53FeN8O6S2 + PYR  (nucleus)

1175. RXN00288
   AMP + ITP <=> ADP + IDP  (cytosol)

1176. RXN01200
   ATP + IDP <=> ADP + ITP  (cytosol)

1177. RXN00352
   ACAL + H + NADH => ETOH + NAD  (mitochondrion)

1178. RXN00354
   ETOH + NAD <=> ACAL + H + NADH  (mitochondrion)

1179. RXN00660
   Formaldehyde + Reduced glutathione + NAD <=> S-Formylglutathione + H + NADH  (mitochondrion)

1180. RXN00661
   Formaldehyde + Reduced glutathione + NAD <=> S-Formylglutathione + H + NADH  (nucleus)

1181. RXN00873
   H2O + lgt_S => Reduced glutathione + H + dLAC  (nucleus)

1182. RXN00875
   Reduced glutathione + Methylglyoxal => lgt_S  (nucleus)

1183. RXN00899
   2 Reduced glutathione + H2O2 <=> Oxidized glutathione + 2 H2O  (nucleus)

1184. RXN00892
   Oxidized glutathione + H + NADPH => 2 Reduced glutathione + NADP  (mitochondrion)

1185. RXN00898
   2 Reduced glutathione + H2O2 <=> Oxidized glutathione + 2 H2O  (mitochondrion)

1186. RXN01362
   H2O + 5 Diphosphoinositol pentakisphosphate C6H6O27P7 => H + Myo-Inositol hexakisphosphate + Phosphate  (cytosol)

1187. RXN01363
   ATP + Myo-Inositol hexakisphosphate => ADP + 5 Diphosphoinositol pentakisphosphate C6H6O27P7  (cytosol)

1188. RXN01364
   H2O + Diphosphoinositol tetrakisphosphate C6H7O24P6 => H + 1D myo Inositol 1 3 4 5 6 pentakisphosphate C6H7O21P5 + Phosphate  (cytosol)

1189. RXN01365
   ATP + 1D myo Inositol 1 3 4 5 6 pentakisphosphate C6H7O21P5 => ADP + Diphosphoinositol tetrakisphosphate C6H7O24P6  (cytosol)

1190. RXN01561
   H2O2 + Reduced thioredoxin <=> 2 H2O + Oxidized thioredoxin  (mitochondrion)

1191. RXN01604
   H + NADPH + Oxidized thioredoxin => NADP + Reduced thioredoxin  (mitochondrion)